Pathway: Integrated stress response (ISR) signaling pathway - Methylocaldum marinum
KEGG pathway mmai04156
Organism: Methylocaldum marinum (Prokaryotes > Bacteria > other Gammaproteobacteria > Methylocaldum)
Projected from a reference pathway through KEGG orthologs, so not all of it need apply to this organism.
Class: Cellular Processes > Cell growth and death

Genes:
* sS8_1354: molecular chaperone HtpG [K04079]
